A KEGG organism pathway
Organism: Puntigrus tetrazona (Sumatra barb) (Eukaryotes > Animals > Fishes > Cypriniformes)
The steps and any description are KEGG's general ones. This genome's genes are matched to them by orthology.

Genes:
* ide (122356690): insulysin [K01408; EC 3.4.24.56]
* 122341061: tumor necrosis factor receptor superfamily member 14-like [K05152]
* 122350428: tumor necrosis factor receptor superfamily member 14-like [K05152]
* 122350429: tumor necrosis factor receptor superfamily member 14-like [K05152]
* tnfrsf14 (122350457): tumor necrosis factor receptor superfamily member 14 isoform X1 [K05152]
* 122350458: tumor necrosis factor receptor superfamily member 14-like [K05152]
* 122350459: tumor necrosis factor receptor superfamily member 14-like [K05152]
* 122351035: tumor necrosis factor receptor superfamily member 14-like [K05152]
* 122326530: nectin-1-like [K06081]
* nectin1a (122326901): nectin cell adhesion molecule 1a isoform X1 [K06081]
* nectin1b (122362940): nectin cell adhesion molecule 1b isoform X1 [K06081]
* itga5 (122328972): integrin alpha-5 [K06484]
* 122333678: integrin alpha-5-like [K06484]
* itgb3a (122337111): integrin beta-3a isoform X1 [K06493]
* itgb3b (122355718): integrin beta-3b [K06493]
* pvrl2l (122343299): PVR cell adhesion molecule related 2 like isoform X1 [K06531]
* si:ch73-22o12.1 (122360945): poliovirus receptor homolog isoform X1 [K06531]
* igf2r (122324640): cation-independent mannose-6-phosphate receptor [K06564]

The pathway described above: Virion - Herpesvirus - Puntigrus tetrazona (Sumatra barb)
KEGG pathway ptet03266
Class: Genetic Information Processing > Information processing in viruses
